MapMan bin: Lipid metabolism > fatty acid metabolism > mitochondrial fatty acid synthase (mtFAS) system
Species: Glycine max
Database: MapMan bin assignment (MapMan store resource 533)
Identifier: 5.1.5
Parent bin: Lipid metabolism > fatty acid metabolism
Child terms with annotated genes: Lipid metabolism > fatty acid metabolism > mitochondrial fatty acid synthase (mtFAS) system > acyl carrier protein (mtACP) (7); Lipid metabolism > fatty acid metabolism > mitochondrial fatty acid synthase (mtFAS) system > phosphopantetheinyl transferase (mtPPT) (1); Lipid metabolism > fatty acid metabolism > mitochondrial fatty acid synthase (mtFAS) system > malonyl-CoA synthetase (mtMCS) (2); Lipid metabolism > fatty acid metabolism > mitochondrial fatty acid synthase (mtFAS) system > malonyl-CoA:ACP transacylase (MCAT) (2); Lipid metabolism > fatty acid metabolism > mitochondrial fatty acid synthase (mtFAS) system > ketoacyl-ACP synthase (mtKAS) (2); Lipid metabolism > fatty acid metabolism > mitochondrial fatty acid synthase (mtFAS) system > hydroxyacyl-ACP dehydratase (mtHD) (2); Lipid metabolism > fatty acid metabolism > mitochondrial fatty acid synthase (mtFAS) system > enoyl-ACP reductase (mtER) (2)

Lipid metabolism > fatty acid metabolism > mitochondrial fatty acid synthase (mtFAS) system > acyl carrier protein (mtACP) (7):
glyma.09g060900, LOC100305656, LOC100305704, LOC100306438, LOC100499669, LOC100527750, LOC100818873

Lipid metabolism > fatty acid metabolism > mitochondrial fatty acid synthase (mtFAS) system > phosphopantetheinyl transferase (mtPPT) (1):
- LOC100793588 (4'-phosphopantetheinyl transferase)

Lipid metabolism > fatty acid metabolism > mitochondrial fatty acid synthase (mtFAS) system > malonyl-CoA synthetase (mtMCS) (2):
- LOC100813324 (malonate--CoA ligase)
- LOC100810130 (malonate--CoA ligase)

Lipid metabolism > fatty acid metabolism > mitochondrial fatty acid synthase (mtFAS) system > malonyl-CoA:ACP transacylase (MCAT) (2):
MT2, LOC100806812

Lipid metabolism > fatty acid metabolism > mitochondrial fatty acid synthase (mtFAS) system > ketoacyl-ACP synthase (mtKAS) (2):
LOC100306478, LOC100790019

Lipid metabolism > fatty acid metabolism > mitochondrial fatty acid synthase (mtFAS) system > hydroxyacyl-ACP dehydratase (mtHD) (2):
- LOC100811584 ((R)-specific enoyl-CoA hydratase)
- LOC102666018 ((R)-specific enoyl-CoA hydratase)

Lipid metabolism > fatty acid metabolism > mitochondrial fatty acid synthase (mtFAS) system > enoyl-ACP reductase (mtER) (2):
glyma.15g043900, LOC100810089
